Erythritol degradation in Paracoccus liaowanqingii

Class: Carbohydrate metabolism. Proteins placed by automatic annotation (unreviewed entries).

Member: L-erythrulose-1-phosphate isomerase (EC 5.3.1.33). Genes: tpiA (E4L95_14040, A0A4Z1CFX6)
  L-erythrulose 1-phosphate = D-erythrulose 4-phosphate [RHEA:49588]
